Efferocytosis - Trichophyton verrucosum
KEGG pathway tve04148
Organism: Trichophyton verrucosum (Eukaryotes > Fungi > Ascomycetes > Eurotiomycetes)
Derived from the reference map by orthology, which does not show that the pathway is active here.
Class: Cellular Processes > Transport and catabolism

[Interactions and regulation (reference wiring, genes placed by orthology)]
TRV_07132 [DRS2] binds TRV_05476 [TMEM30].
TRV_07132 [DRS2] changes state to Phosphatidylserine.
TRV_06778 [RAB5B] binds TRV_06432 [VPS3] group (TRV_06432 [VPS3], TRV_03637 [VPS8], TRV_00609 [VPS11], TRV_02895 [VPS16], TRV_04865 [VPS18], TRV_05355 [VPS33A]).
TRV_01744 [DUSP2S] inhibits TRV_07105 [ERK].
TRV_07105 [ERK] indirectly induces expression of TRV_02782 [ATP2A].
TRV_03199 [PQLC2]/TRV_05689 [PQLC2]/TRV_07805 [PQLC2] changes state to L-Arginine.
TRV_00609 [VPS11] group (TRV_00609 [VPS11], TRV_02895 [VPS16], TRV_04865 [VPS18], TRV_05355 [VPS33A], TRV_04789 [VPS39], TRV_03378 [VPS41]) binds TRV_03179 [RAB7A].

[Genes]
TRV_04958: hypothetical protein [K04718; EC 2.7.1.91]
TRV_07105: hypothetical protein [K04371; EC 2.7.11.24]
TRV_02782: hypothetical protein [K05853; EC 7.2.2.10]
TRV_02393: MAP kinase MpkC [K04441; EC 2.7.11.24]
TRV_01744: hypothetical protein [K04459; EC 3.1.3.16, 3.1.3.48]
TRV_07132: hypothetical protein [K14802; EC 7.6.2.1]
TRV_05476: hypothetical protein [K26935]
TRV_01933: hypothetical protein [K12366]
TRV_02036: hypothetical protein [K04392]
TRV_06778: hypothetical protein [K07888]
TRV_06432: hypothetical protein [K20177]
TRV_03637: hypothetical protein [K20178]
TRV_00609: hypothetical protein [K20179]
TRV_02895: hypothetical protein [K20180]
TRV_04865: hypothetical protein [K20181]
TRV_05355: hypothetical protein [K20182]
TRV_04789: hypothetical protein [K20183]
TRV_03378: hypothetical protein [K20184]
TRV_03179: hypothetical protein [K07897; EC 3.6.5.2]
TRV_03199: PQ loop repeat protein [K23678]
TRV_05689: hypothetical protein [K23678]
TRV_07805: hypothetical protein [K23678]
TRV_05611: hypothetical protein [K01476; EC 3.5.3.1]
TRV_01774: hypothetical protein [K01581; EC 4.1.1.17]
TRV_06787: ornithine decarboxylase, putative [K01581; EC 4.1.1.17]
TRV_05128: hypothetical protein [K00411; EC 7.1.1.8]
TRV_03371: ab-hydrolase associated lipase, putative [K01052; EC 3.1.1.13]
